A KEGG organism pathway
Organism: Zymomonas mobilis subsp. mobilis CP4 = NRRL B-14023 (Prokaryotes > Bacteria > Alphaproteobacteria > Zymomonas)
Projected from a reference pathway through KEGG orthologs, so not all of it need apply to this organism.

## Reactions
Succinate semialdehyde => Succinate. Succinate semialdehyde + NAD+ + H2O <=> Succinate + NADH + H+ (R00713, EC 1.2.1.16). Catalysed by succinate-semialdehyde dehydrogenase / glutarate-semialdehyde dehydrogenase: sad (A265_01413), gabD (A265_01775).
Succinate semialdehyde => Succinate. Succinate semialdehyde + NADP+ + H2O <=> Succinate + NADPH + H+ (R00714, EC 1.2.1.16, 1.2.1.79). Catalysed by succinate-semialdehyde dehydrogenase / glutarate-semialdehyde dehydrogenase: sad, gabD.
Pyruvate => Acetyl-CoA. Acetyl-CoA + Formate <=> CoA + Pyruvate (R00212, EC 2.3.1.54). Catalysed by formate C-acetyltransferase: pflB (A265_01589).
Pyruvate => (S)-2-Acetolactate. (S)-2-Acetolactate + CO2 <=> 2 Pyruvate (R00226, EC 2.2.1.6). Catalysed by acetolactate synthase I/II/III large subunit: ilvI (A265_00192), budB (A265_00599); acetolactate synthase I/III small subunit: ilvH (A265_00191).
Diacetyl => (S)-Acetoin. Diacetyl + NADH + H+ <=> (S)-Acetoin + NAD+ (R09078, EC 1.1.1.304). Catalysed by meso-butanediol dehydrogenase / (S,S)-butanediol dehydrogenase / diacetyl reductase: cpnA (A265_00937).
(S)-Acetoin <=> (S,S)-Butane-2,3-diol. (S,S)-Butane-2,3-diol + NAD+ <=> (S)-Acetoin + NADH + H+ (R03707, EC 1.1.1.76). Catalysed by meso-butanediol dehydrogenase / (S,S)-butanediol dehydrogenase / diacetyl reductase: cpnA.
meso-2,3-Butanediol <=> (R)-Acetoin. meso-2,3-Butanediol + NAD+ <=> (R)-Acetoin + NADH + H+ (R10505, EC 1.1.1.-). Catalysed by meso-butanediol dehydrogenase / (S,S)-butanediol dehydrogenase / diacetyl reductase: cpnA.

Name of this pathway: Butanoate metabolism - Zymomonas mobilis subsp. mobilis CP4 = NRRL B-14023
KEGG pathway zmc00650
Class: Metabolism > Carbohydrate metabolism
